L-leucine biosynthesis in Hyphomicrobium denitrificans ATCC 51888

Class: Amino-acid biosynthesis. Proteins placed by automatic annotation (unreviewed entries).

Sub-pathway: L-leucine from 3-methyl-2-oxobutanoate
Step 1 of 4: 2-isopropylmalate synthase (EC 2.3.3.13). Genes: leuA (Hden_2072, D8JPY7)
  3-methyl-2-oxobutanoate + acetyl-CoA + H2O = (2S)-2-isopropylmalate + CoA + H(+) [RHEA:21524]
Step 2 of 4: 3-isopropylmalate dehydratase (EC 4.2.1.33). Genes: leuD (Hden_3363, D8JXH5), leuC (Hden_3369, D8JXI1)
  (2R,3S)-3-isopropylmalate = (2S)-2-isopropylmalate [RHEA:32287]
Step 3 of 4: 3-isopropylmalate dehydrogenase (EC 1.1.1.85). Genes: leuB (Hden_3323, D8JXD5)
  (2R,3S)-3-isopropylmalate + NAD(+) = 4-methyl-2-oxopentanoate + CO2 + NADH [RHEA:32271]
Step 4 of 4: branched-chain-amino-acid transaminase (EC 2.6.1.42). Genes: ilvE (Hden_2496, D8JSJ8)
  L-leucine + 2-oxoglutarate = 4-methyl-2-oxopentanoate + L-glutamate [RHEA:18321]
  L-valine + 2-oxoglutarate = 3-methyl-2-oxobutanoate + L-glutamate [RHEA:24813]
  L-isoleucine + 2-oxoglutarate = (S)-3-methyl-2-oxopentanoate + L-glutamate [RHEA:24801]
